Path2Models BMID000000140638: Carbon fixation pathways in prokaryotes
Organism: Nematostella vectensis
26 reactions and 47 genes.
The model assigns no subsystems; reactions are grouped by the KEGG pathway of their KEGG reaction, so a group may be only a fragment of its pathway. Arrows are two-way because the pipeline did not curate directions.

- ADP + phosphate + succinyl-CoA(5-) ⇌ CoA + succinate(2-) + ATP in the intracellular. Succinate:CoA ligase (ADP-forming) (EC 6.2.1.4, 6.2.1.5), encoded by NEMVE_v1g163681 or NEMVE_v1g208385 or NEMVE_v1g246109.
- H(+) + succinate(2-) + FAD ⇌ H(+) + FADH2 + fumarate(2-) in the intracellular. Succinate:(acceptor) oxidoreductase (EC 1.3.5.1, 1.3.99.1), encoded by NEMVE_v1g113343 or NEMVE_v1g181975 or NEMVE_v1g244414 or NEMVE_v1g90548.
- H2O + fumarate(2-) ⇌ (S)-malate in the intracellular. (S)-malate hydro-lyase (fumarate-forming) (EC 4.2.1.2), encoded by NEMVE_v1g237597.
- H(+) + NADH(2-) + oxaloacetate ⇌ NAD(+) + (S)-malate in the intracellular. (S)-malate:NAD+ oxidoreductase (EC 1.1.1.299, 1.1.1.37, 1.1.1.38), encoded by NEMVE_v1g185681 or NEMVE_v1g248519.
- H(+) + NADH(2-) + acetoacetyl-CoA(4-) ⇌ (S)-3-hydroxybutanoyl-CoA(4-) + NAD(+) in the intracellular. (S)-3-Hydroxybutanoyl-CoA:NAD+ oxidoreductase (EC 1.1.1.157, 1.1.1.211, 1.1.1.35), encoded by NEMVE_v1g200530.
- H2O + crotonoyl-CoA(4-) ⇌ (S)-3-hydroxybutanoyl-CoA(4-) in the intracellular. (S)-3-Hydroxybutanoyl-CoA hydro-lyase (EC 4.2.1.-, 4.2.1.116, 4.2.1.17, 4.2.1.55), encoded by NEMVE_v1g108550 or NEMVE_v1g195800.
- H(+) + NADH(2-) + (6R)-5,10-methylenetetrahydrofolate ⇌ 5-methyltetrahydrofolate(2-) + NAD(+) in the intracellular. 5-methyltetrahydrofolate:NAD+ oxidoreductase (EC 1.5.1.20), encoded by NEMVE_v1g234844.
- H2O + cis-aconitate(3-) ⇌ isocitrate(3-) in the intracellular. isocitrate hydro-lyase (cis-aconitate-forming) (EC 4.2.1.3), encoded by NEMVE_v1g179073 or NEMVE_v1g68429 or NEMVE_v1g93721.
- CO(2) + 2-oxoglutarate + NADPH ⇌ NADP(+) + isocitrate(3-) in the intracellular. Isocitrate:NADP+ oxidoreductase (decarboxylating) (EC 1.1.1.42), encoded by NEMVE_v1g185113 or NEMVE_v1g205753 or NEMVE_v1g173016 or NEMVE_v1g245762.
- H(+) + malonyl-CoA(5-) + NADPH ⇌ CoA + 3-oxopropanoate + NADP(+) in the intracellular. 3-oxopropanoate:NADP+ oxidoreductase (CoA-malonylating) (EC 1.2.1.-, 1.2.1.18, 1.2.1.75), encoded by NEMVE_v1g177644.
- (6R)-5,10-methylenetetrahydrofolate + NADP(+) ⇌ (6R)-5,10-methenyltetrahydrofolate + NADPH in the intracellular. 5,10-methylenetetrahydrofolate:NADP+ oxidoreductase (EC 1.5.1.5), encoded by NEMVE_v1g158170.
- H2O + (6R)-5,10-methenyltetrahydrofolate ⇌ H(+) + 10-formyltetrahydrofolate(2-) in the intracellular. 5,10-Methenyltetrahydrofolate 5-hydrolase (decyclizing) (EC 3.5.4.9, 6.3.4.3), encoded by NEMVE_v1g158170.
- ATP + formate + (6S)-5,6,7,8-tetrahydrofolate ⇌ 10-formyltetrahydrofolate(2-) + ADP + phosphate in the intracellular. Formate:tetrahydrofolate ligase (ADP-forming) (EC 3.5.4.9, 6.3.4.3), encoded by NEMVE_v1g158170 or NEMVE_v1g114087 or NEMVE_v1g170139 or NEMVE_v1g60966.
- H2O + cis-aconitate(3-) ⇌ citrate in the intracellular. citrate hydro-lyase (cis-aconitate-forming) (EC 4.2.1.3, 4.2.1.4), encoded by NEMVE_v1g179073 or NEMVE_v1g68429 or NEMVE_v1g93721.
- CoA + citrate + ATP ⇌ acetyl-CoA(4-) + oxaloacetate + ADP + phosphate in the intracellular. acetyl-CoA:oxaloacetate C-acetyltransferase [(pro-S)-carboxymethyl-forming, ADP-phosphorylating] (EC 2.3.3.8, 4.1.3.6), encoded by NEMVE_v1g211386 or NEMVE_v1g82156.
- diphosphate(3-) + AMP + acetyl-CoA(4-) ⇌ CoA + acetate + ATP in the intracellular. Acetate:CoA ligase (AMP-forming) (EC 6.2.1.1), encoded by NEMVE_v1g184779 or NEMVE_v1g187737.
- CoA + acetoacetyl-CoA(4-) ⇌ 2 acetyl-CoA(4-) in the intracellular. Acetyl-CoA:acetyl-CoA C-acetyltransferase (EC 2.3.1.16, 2.3.1.9), encoded by NEMVE_v1g169195 or NEMVE_v1g239738.
- H(+) + malonyl-CoA(5-) + ADP + phosphate ⇌ acetyl-CoA(4-) + ATP + bicarbonate in the intracellular. Acetyl-CoA:carbon-dioxide ligase (ADP-forming) (EC 6.4.1.2), encoded by NEMVE_v1g148718 or NEMVE_v1g20079.
- pyruvate + ATP + bicarbonate ⇌ H(+) + oxaloacetate + ADP + phosphate in the intracellular. Pyruvate:carbon-dioxide ligase (ADP-forming) (EC 6.4.1.1), encoded by NEMVE_v1g178585.
- H(+) + oxaloacetate + phosphate ⇌ CO(2) + H2O + phosphoenolpyruvate in the intracellular. phosphate:oxaloacetate carboxy-lyase (adding phosphate;phosphoenolpyruvate-forming) (EC 4.1.1.31), encoded by NEMVE_v1g103590.
- H(+) + CO(2) + reduced ferredoxin + acetyl-CoA(4-) ⇌ CoA + oxidized ferredoxin + pyruvate in the intracellular. pyruvate:ferredoxin 2-oxidoreductase (CoA-acetylating) (EC 1.2.7.-, 1.2.7.1), encoded by NEMVE_v1g177276 or NEMVE_v1g190464 or NEMVE_v1g227398 or NEMVE_v1g233533 or NEMVE_v1g236978.
- 2 H(+) + CO(2) + 2 reduced ferredoxin + succinyl-CoA(5-) ⇌ CoA + 2 oxidized ferredoxin + 2-oxoglutarate in the intracellular. 2-oxoglutarate:ferredoxin oxidoreductase (decarboxylating) (EC 1.2.7.3), encoded by NEMVE_v1g177276 or NEMVE_v1g189628 or NEMVE_v1g228101.
- H2O + pyruvate + ATP ⇌ 2 H(+) + AMP + phosphoenolpyruvate + phosphate in the intracellular. ATP:pyruvate,water phosphotransferase (EC 2.7.9.2), encoded by NEMVE_v1g157664.
- H(+) + (S)-methylmalonyl-CoA(5-) + ADP + phosphate ⇌ ATP + bicarbonate + propionyl-CoA(4-) in the intracellular. Propanoyl-CoA:carbon-dioxide ligase (ADP-forming) (EC 6.4.1.3), encoded by NEMVE_v1g171935 or NEMVE_v1g188859.
- succinyl-CoA(5-) ⇌ (R)-methylmalonyl-CoA(5-) in the intracellular. (R)-Methylmalonyl-CoA CoA-carbonylmutase (EC 5.4.99.2), encoded by NEMVE_v1g238314.
- H2O + acryloyl-CoA(4-) ⇌ 3-hydroxypropanoyl-CoA(4-) in the intracellular. 3-Hydroxypropionyl-CoA hydro-lyase (EC 4.2.1.116, 4.2.1.17), encoded by NEMVE_v1g108550 or NEMVE_v1g195800.

Genes: NEMVE_v1g184779, NEMVE_v1g187737, NEMVE_v1g163681, NEMVE_v1g208385, NEMVE_v1g246109, NEMVE_v1g211386, NEMVE_v1g82156, NEMVE_v1g237597, NEMVE_v1g179073, NEMVE_v1g68429, NEMVE_v1g93721, NEMVE_v1g185681, NEMVE_v1g248519, NEMVE_v1g178585, NEMVE_v1g200530, NEMVE_v1g108550, NEMVE_v1g195800, NEMVE_v1g169195, NEMVE_v1g239738, NEMVE_v1g238314, NEMVE_v1g171935, NEMVE_v1g188859, NEMVE_v1g185113, NEMVE_v1g205753, NEMVE_v1g173016, NEMVE_v1g245762, NEMVE_v1g148718, NEMVE_v1g20079, NEMVE_v1g177644, NEMVE_v1g234844, NEMVE_v1g158170, NEMVE_v1g114087, NEMVE_v1g170139, NEMVE_v1g60966, NEMVE_v1g177276, NEMVE_v1g190464, NEMVE_v1g227398, NEMVE_v1g233533, NEMVE_v1g236978, NEMVE_v1g103590, NEMVE_v1g157664, NEMVE_v1g189628, NEMVE_v1g228101, NEMVE_v1g113343, NEMVE_v1g181975, NEMVE_v1g244414, NEMVE_v1g90548